Steroid degradation - Candidatus Nanopelagicus abundans
KEGG pathway nab00984
Organism: Candidatus Nanopelagicus abundans (Prokaryotes > Bacteria > Actinomycetota > Nanopelagicus)
Genes are placed on KEGG's reference pathway by orthology. The organism may not use every step.
Only part of this genome's gene assignments is listed here.
Class: Metabolism > Xenobiotics biodegradation and metabolism

Reactions:
  3-[(3aS,4S,5R,7aS)-5-Hydroxy-7a-methyl-1-oxooctahydro-1H-inden-4-yl]-3-oxopropanoyl-CoA => Acetyl-CoA + (3aS,4S,5R,7aS)-5-Hydroxy-7a-methyl-1-oxooctahydro-1H-indene-4-carboxyl-CoA. 3-[(3aS,4S,5R,7aS)-5-Hydroxy-7a-methyl-1-oxooctahydro-1H-inden-4-yl]-3-oxopropanoyl-CoA + CoA <=> (3aS,4S,5R,7aS)-5-Hydroxy-7a-methyl-1-oxooctahydro-1H-indene-4-carboxyl-CoA + Acetyl-CoA (R13479, EC 2.3.1.16). Catalysed by acetyl-CoA acyltransferase: B1sIIB91_02295.
  9-Carboxy-6-methyl-3,7-dioxononanoyl-CoA => Acetyl-CoA + 7-Carboxy-4-methyl-5-oxoheptanoyl-CoA. 9-Carboxy-6-methyl-3,7-dioxononanoyl-CoA + CoA <=> 7-Carboxy-4-methyl-5-oxoheptanoyl-CoA + Acetyl-CoA (R13483, EC 2.3.1.16). Catalysed by acetyl-CoA acyltransferase: B1sIIB91_02295.
  3,24-Dioxocholest-4-en-26-oyl-CoA => Propanoyl-CoA + 3-Oxochol-4-en-24-oyl-CoA. 3,24-Dioxocholest-4-en-26-oyl-CoA + CoA <=> 3-Oxochol-4-en-24-oyl-CoA + Propanoyl-CoA (R13467, EC 2.3.1.16). Catalysed by acetyl-CoA acyltransferase: B1sIIB91_02295.
  3,22-Dioxochol-4-en-24-oyl-CoA => Acetyl-CoA + 3-Oxopregnene-20-carboxyl-CoA. 3,22-Dioxochol-4-en-24-oyl-CoA + CoA <=> 3-Oxopregnene-20-carboxyl-CoA + Acetyl-CoA (R13471, EC 2.3.1.16). Catalysed by acetyl-CoA acyltransferase: B1sIIB91_02295.
